AGORA2 Bacillus halotolerans RRC 101: Methionine and cysteine metabolism
Organism: Bacillus halotolerans RRC 101
34 reactions and 47 genes.

1. D-cysteine desulfhydrase (CYSDDS), EC 4.4.1.15
   D-Cysteine + Water → Hydrogen sulfide + Ammonium + Pyruvate  (cytosol)
   Genes: WP_024120872.1 or L236_RS0105100

2. O-acetylhomoserine (thiol)-lyase (AHSERL2), EC 2.5.1.49
   O-Acetyl-L-homoserine + Hydrogen sulfide → Acetate + proton + L-homocysteine  (cytosol)
   Genes: L236_RS0105595
   MetaNetX MNXR30666

3. O-Acetyl-L-homoserine acetate-lyase (AHSERL3), EC 2.5.1.49
   O-Acetyl-L-homoserine + Reduced thioredoxin + thiosulfate(2-) ⇌ Acetate + proton + L-homocysteine + Sulfite + Oxidized thioredoxin  (cytosol)
   Genes: L236_RS0105595
   MetaNetX MNXR93985

4. cysteine synthase (Thiosulfate) (CYSS3r), EC 2.5.1.47
   O-Acetyl-L-serine + Reduced thioredoxin + thiosulfate(2-) ⇌ Acetate + L-cysteine + proton + Sulfite + Oxidized thioredoxin  (cytosol)
   Genes: L236_RS0121435 or WP_024122291.1 or L236_RS0114980
   MetaNetX MNXR82091

5. Cysteine Desulfhydrase (CYSDS), EC 4.4.1.1
   L-cysteine + Water → Hydrogen sulfide + Ammonium + Pyruvate  (cytosol)
   Genes: L236_RS0113505 or (WP_024122656.1 or WP_024122290.1 or L236_RS0105600 or L236_RS0115780)
   MetaNetX MNXR82085

6. cysteine synthase (CYSS), EC 2.5.1.47
   O-Acetyl-L-serine + Hydrogen sulfide → Acetate + L-cysteine + proton  (cytosol)
   Genes: L236_RS0114980 or WP_024122291.1 or L236_RS0121435
   MetaNetX MNXR30965

7. O-Acetyl-L-homoserine succinate-lyase (adding cysteine) (METB1), EC 2.5.1.48
   O-Acetyl-L-homoserine + L-cysteine → Acetate + L-cystathionine + proton  (cytosol)
   Genes: L236_RS0105595 or WP_024120955.1 or WP_038954181.1
   MetaNetX MNXR79604

8. Cystathionine G-Lyase (CYSTGL), EC 4.4.1.1
   L-cystathionine + Water → 2-Oxobutanoate + L-cysteine + Ammonium  (cytosol)
   Genes: L236_RS0113505
   Rhea 14008; KEGG R01001; MetaNetX MNXR97012

9. O-succinylhomoserine lyase (elimination), reversible (SHSL4r), EC 4.2.99.9
   Water + O-Succinyl-L-homoserine ⇌ 2-Oxobutanoate + proton + Ammonium + Succinate  (cytosol)
   Genes: L236_RS0105595 or WP_024120955.1 or WP_038954181.1
   MetaNetX MNXR84197

10. O-succinylhomoserine lyase reversible (SHSL1r), EC 4.2.99.9
   L-cysteine + O-Succinyl-L-homoserine ⇌ L-cystathionine + proton + Succinate  (cytosol)
   Genes: WP_038954181.1 or L236_RS0105595 or WP_024120955.1
   MetaNetX MNXR15065

11. cystathionine b-lyase (CYSTL), EC 4.4.1.8
   L-cystathionine + Water → L-homocysteine + Ammonium + Pyruvate  (cytosol)
   Genes: WP_024122656.1 or WP_024122290.1 or L236_RS0115780 or L236_RS0105600
   MetaNetX MNXR93712

12. Adenosylhomocysteinase (AHC), EC 3.3.1.1
   S-Adenosyl-L-homocysteine + Water ⇌ Adenosine + L-homocysteine  (cytosol)
   Genes: WP_024122704.1 or WP_024123125.1 or WP_024122687.1 or WP_024122221.1 or WP_024123595.1
   MetaNetX MNXR578

13. Cystathionine Beta-Synthase (CYSTS), EC 4.2.1.22
   L-homocysteine + L-serine → L-cystathionine + Water  (cytosol)
   Genes: L236_RS0113510 or L236_RS0113510
   Rhea 10115; KEGG R01290; MetaNetX MNXR97019

14. homocysteine S-methyltransferase (HCYSMT), EC 2.1.1.10
   S-Adenosyl-L-methionine + L-homocysteine → S-Adenosyl-L-homocysteine + proton + L-methionine  (cytosol)
   Genes: WP_024120079.1 or L236_RS0100390
   MetaNetX MNXR2929

15. Methyltransferase (5MTHCYST), EC 2.1.1.-
   5 Methyltetrahydropteroyltri L glutamate + S-Adenosyl-L-homocysteine + proton ⇌ S-Adenosyl-L-methionine + Tetrahydropteroyltri L glutamate  (cytosol)
   Genes: WP_024123366.1 or WP_038954315.1 or L236_RS0106535
   MetaNetX MNXR29256

16. S-Adenosyl-L-methionine DNA cytosine-5--methyltransferase (AMETDNAMT)
   S-Adenosyl-L-methionine + DNA cytosine → S-Adenosyl-L-homocysteine + DNA 5-methylcytosine + proton  (cytosol)
   Genes: L236_RS0113520
   MetaNetX MNXR59724

17. S-adenosylhomocysteine nucleosidase reversible (AHCYSNS_r), EC 3.2.2.9
   S-Adenosyl-L-homocysteine + Water ⇌ Adenine + S-Ribosyl-L-homocysteine  (cytosol)
   Genes: L236_RS0113515 and L236_RS0113515
   MetaNetX MNXR579

18. S-ribosylhomocysteine cleavage enzyme (RHCCE), EC 4.4.1.21
   S-Ribosyl-L-homocysteine → 4,5-dihydroxy-2,3-pentanedione + L-homocysteine  (cytosol)
   Genes: L236_RS0115330
   MetaNetX MNXR4623

19. Homocysteine Methyltransferase (HCYSMT2), EC 2.1.1.10
   L-homocysteine + S-Methyl-L-methionine → proton + 2 L-methionine  (cytosol)
   Genes: L236_RS0100390 or WP_024120079.1
   MetaNetX MNXR2930

20. Methionine Adenosyltransferase (METAT), EC 2.5.1.6
   ATP + Water + L-methionine → S-Adenosyl-L-methionine + hydrogenphosphate + Diphosphate  (cytosol)
   Genes: L236_RS0115270
   Rhea 21083; KEGG R00177; MetaNetX MNXR101407

21. S-adenosyl-L-methionine:S-adenosyl-L-methionine 3-amino-3-carboxypropyltransferase (AMTH3A3CPT)
   3 S-Adenosyl-L-methionine ⇌ 3 5-Methylthioadenosine + 4 proton + Nicotianamine  (cytosol)
   Genes: L236_RS0121435 or WP_024122291.1 or L236_RS0114980

22. L-methionine-S-oxide reductase, reversible (METSOXR1r), EC 1.8.4.13, 1.8.4.14
   L-Methionine Sulfoxide + Reduced thioredoxin ⇌ Water + L-methionine + Oxidized thioredoxin  (cytosol)
   Genes: L236_RS0110370
   MetaNetX MNXR83306

23. 5 methyltetrahydropteroyltriglutamate homocysteine S methyltransferase (MTHPTGHM), EC 2.1.1.14
   5 Methyltetrahydropteroyltri L glutamate + L-homocysteine → L-methionine + Tetrahydropteroyltri L glutamate  (cytosol)
   Genes: L236_RS0106535 or WP_024123366.1 or WP_038954315.1
   MetaNetX MNXR7613

24. 3-Mercaptopyruvate:Cyanide Sulfurtransferase (HMR_6515), EC 2.8.1.2
   3-mercaptopyruvate + Sulfite → Pyruvate + thiosulfate(2-)  (cytosol)
   Genes: L236_RS0115085
   Rhea 21743; KEGG R03105

25. 2-Hydroxy-3-keto-5-methylthiopentenyl-1-phosphate isomerase (HKMPPI), EC 5.3.2.5
   2-Hydroxy-3-keto-5-methylthiopentenyl-1-phosphate → 2,3-diketo-5-methylthio-1-phosphopentane  (cytosol)
   Genes: L236_RS0106755 or WP_024121164.1
   MetaNetX MNXR20759

26. Acireductone Synthase (Homo Sapiens) (DKMPPD3)
   2,3-diketo-5-methylthio-1-phosphopentane + Water → 1,2-Dihydroxy-5-(Methylthio)Pent-1-En-3-One + proton + hydrogenphosphate  (cytosol)
   Genes: WP_024121165.1 or L236_RS0106760
   MetaNetX MNXR71471

27. Acireductone Dixoygenase 1 (Homo Sapiens) (DKMPPD2)
   1,2-Dihydroxy-5-(Methylthio)Pent-1-En-3-One + O2 → 2-keto-4-methylthiobutyrate + Formate + proton  (cytosol)
   Genes: L236_RS0106770
   MetaNetX MNXR81721

28. 2-keto-4-methylthiobutyrate transamination (UNK3), EC 2.6.1.5, 2.6.1.57
   2-keto-4-methylthiobutyrate + L-glutamate → 2-Oxoglutarate + L-methionine  (cytosol)
   Genes: L236_RS0119120 or L236_RS0106750
   KEGG R07396; MetaNetX MNXR95923

29. homoserine O-trans-acetylase (HSERTA), EC 2.3.1.31
   Acetyl-CoA + L-homoserine ⇌ O-Acetyl-L-homoserine + Coenzyme A  (cytosol)
   Genes: L236_RS0105240
   MetaNetX MNXR3046

30. homoserine O-succinyltransferase (HSST), EC 2.3.1.46
   L-homoserine + Succinyl-CoA → Coenzyme A + O-Succinyl-L-homoserine  (cytosol)
   Genes: (WP_024121799.1 or L236_RS0110485) or WP_024122964.1
   MetaNetX MNXR3051

31. 3-Mercaptolactate:NAD+ Oxidoreductase (MCLOR), EC 1.1.1.27
   3-Mercaptolactate + Nicotinamide adenine dinucleotide ⇌ proton + 3-mercaptopyruvate + Nicotinamide adenine dinucleotide - reduced  (cytosol)
   Genes: L236_RS0100745 or WP_024120141.1
   MetaNetX MNXR69411

32. 3-Mercaptopyruvate Sulfurtransferase (MCPST), EC 2.8.1.2
   hydrogen cyanide + 3-mercaptopyruvate → proton + Pyruvate + thiocyanate  (cytosol)
   Genes: L236_RS0115085
   KEGG R03106; MetaNetX MNXR101422

33. RE3009C
   Phosphoadenosine phosphosulfate + Reduced thioredoxin → 2 proton + adenosine 3,5-bismonophosphate(4-) + Sulfite + Oxidized thioredoxin  (cytosol)
   Genes: (L236_RS0107845 or L236_RS0105090) and (L236_RS0107845 or L236_RS0105090)
   MetaNetX MNXR83571

34. L-Serine Ammonia-Lyase Ec:4.3.1.17 (r0060)
   L-serine → Ammonium + Pyruvate  (cytosol)
   Genes: L236_RS0107985 and L236_RS0107990
   MetaNetX MNXR84190